Gut microbiome atlas model msp_0743: Glycerophospholipid metabolism
Organism: unclassified Bacteroidales (metagenomic species pangenome msp_0743)
8 reactions.
The model file names no subsystems; reactions are grouped by the subsystem or pathway that their identifiers have in BiGG, VMH, KEGG or MetaCyc, so a group may be only a fragment of its pathway.

- NADH + H+ + Glycerone-phosphate => NAD + Glycerol-3-phosphate in the cytosol. sn-Glycerol-3-phosphate:NAD+ 2-oxidoreductase (EC 1.1.1.8, 1.1.1.94, 1.1.1.261), no gene assigned.
- CTP + Glycerol-3-phosphate <=> PPi + CDPglycerol in the cytosol. CTP:sn-glycerol-3-phosphate cytidylyltransferase (EC 2.7.7.39), no gene assigned.
- H2O + Glycerophosphocholine => Glycerol-3-phosphate + Choline in the cytosol. sn-Glycero-3-phosphocholine glycerophosphohydrolase (EC 3.1.4.2, 3.1.4.46), no gene assigned.
- H2O + Glycerophosphoethanolamine => Glycerol-3-phosphate + Aminoethanol in the cytosol. sn-Glycero-3-phosphoethanolamine glycerophosphohydrolase (EC 3.1.4.2, 3.1.4.46), no gene assigned.
- CTP + Phosphocholine <=> PPi + CDPcholine in the cytosol. CTP:choline-phosphate cytidylyltransferase (EC 2.7.7.15), no gene assigned.
- CTP + 1,2-diacyl-sn-glycerol 3-phosphate <=> PPi + CDP-diacylglycerol in the cytosol. CTP:phosphatidate cytidyltransferase (EC 2.7.7.41), no gene assigned.
- H+ + ps_BS => CO2 + Phosphatidylethanolamine in the cytosol. Phsophatidyl-L-serine carboxy-lyase (EC 4.1.1.65), no gene assigned.
- 2 Phosphatidylglycerol <=> Glycerol + Cardiolipin in the cytosol. cardiolipin synthase (EC 2.7.8.-), no gene assigned.